Organism: Paludisphaera borealis PX4, genome GCF_001956985.1 (Planctomycetota); 7 of 13 orthologous groups of one pathway present.

- PanB, Ketopantoate hydroxymethyltransferase (COG0413; EC 2.1.2.11): BSF38_RS24580 (WP_076349718.1, 266 aa)
- PanE, Ketopantoate reductase (COG1893; EC 1.1.1.169): BSF38_RS15010 (WP_076346896.1, 314 aa)
- PanD, Aspartate 1-decarboxylase (COG0853; EC 4.1.1.11): BSF38_RS18460 (WP_076348043.1, 142 aa)
- PanC, Pantothenate synthetase (pantoate--beta-alanine ligase, AMP-forming) (COG0414; EC 6.3.2.1): BSF38_RS18455 (WP_076348041.1, 286 aa)
- CoaBC, Phosphopantothenoylcysteine synthetase (COG0452; EC 4.1.1.36;EC 6.3.2.5): BSF38_RS08015 (WP_083712781.1, 212 aa), BSF38_RS25585 (WP_076349893.1, 243 aa)
- CoaD, Phosphopantetheine adenylyltransferase (COG0669; EC 2.7.7.3): BSF38_RS07205 (WP_083712760.1, 193 aa)
- CoaE, Dephospho-CoA kinase (COG0237; EC 2.7.1.24): BSF38_RS05385 (WP_076343797.1, 251 aa)
Not found in this genome: GadA (COG0076), aPPS (COG1701), CoaA (COG1072), PanK (COG5146), PoK (COG1829), CAB4 (COG1019)

Pathway or system: Pantothenate/CoA biosynthesis.
